Myo-inositol degradation into D-glucuronate in Trichophyton verrucosum HKI 0517

Class: Polyol metabolism. Proteins placed by automatic annotation (unreviewed entries).

Sub-pathway: D-glucuronate from myo-inositol
Step 1 of 1: inositol oxygenase (EC 1.13.99.1). Genes: TRV_01809 (D4D3Z6)
  myo-inositol + O2 = D-glucuronate + H2O + H(+) [RHEA:23696]
